# Mucin type O-glycan biosynthesis - Eulemur rufifrons (Bennett's brown lemur)
KEGG pathway eruf00512
Organism: Eulemur rufifrons (Bennett's brown lemur) (Eukaryotes > Animals > Mammals > Primates)
Genes are placed on KEGG's reference pathway by orthology. The organism may not use every step.
Only part of this genome's gene assignments is listed here.
Class: Metabolism > Glycan biosynthesis and metabolism

O-glycans are a class of glycans that modify serine or threonine residues of proteins. Biosynthesis of O-glycans starts from the transfer of N-acetylgalactosamine (GalNAc) to serine or threonine. The first GalNAc may be extended with sugars including galactose, N-acetylglucosamine, fucose, or sialic acid, but not mannose, glucose, or xylose. Depending on the sugars added, there are four common O-glycan core structures, cores 1 through 4, and an additional four, cores 5 though 8. Mucins are highly O-glycosylated glycoproteins ubiquitous in mucous secretions on cell surfaces and in body fluids. Mucin O-glycans can be branched, and many sugars or groups of sugars are antigenic. Important modifications of mucin O-glycans include O-acetylation of sialic acid and O-sulfation of galactose and N-acetylglucosamine.

## O-glycan biosynthesis, mucin type core (module M00056, partly present)
1) [Protein]-L-serine + UDP-N-acetyl-D-galactosamine => Tn antigen. Reaction R05907.
2) Tn antigen => Thomsen-Friedenreich antigen. UDP-D-galactose + Tn antigen <=> UDP + Thomsen-Friedenreich antigen (R05908, EC 2.4.1.122). Catalysed by glycoprotein-N-acetylgalactosamine 3-beta-galactosyltransferase: C1GALT1 (138377226); C1GALT1-specific chaperone 1: C1GALT1C1 (138377849), C1GALT1C1L (138400047).
3) Thomsen-Friedenreich antigen => (Gal)1 (GalNAc)1 (GlcNAc)1 (Ser/Thr)1. UDP-N-acetyl-D-glucosamine + Thomsen-Friedenreich antigen <=> UDP + G00025 (R05912, EC 2.4.1.102). Catalysed by beta-1,3-galactosyl-O-glycosyl-glycoprotein beta-1,6-N-acetylglucosaminyltransferase: GCNT1 (138387198); N-acetylglucosaminyltransferase 3, mucin type: GCNT3 (138392505); beta-1,6-N-acetylglucosaminyltransferase 4: GCNT4 (138398030).
4) From the product of step 1: Tn antigen => (GalNAc)1 (GlcNAc)1 (Ser/Thr)1. UDP-N-acetyl-D-glucosamine + Tn antigen <=> UDP + G00028 (R05909, EC 2.4.1.147). Catalysed by acetylgalactosaminyl-O-glycosyl-glycoprotein beta-1,3-N-acetylglucosaminyltransferase: B3GNT6 (138383981).
5) (GalNAc)1 (GlcNAc)1 (Ser/Thr)1 => (GalNAc)1 (GlcNAc)2 (Ser/Thr)1. UDP-N-acetyl-D-glucosamine + G00028 <=> UDP + G00029 (R05915, EC 2.4.1.148). Catalysed by N-acetylglucosaminyltransferase 3, mucin type: GCNT3.
6) From the product of step 1: Tn antigen => (GalNAc)1 (GlcNAc)1 (Ser/Thr)1. UDP-N-acetyl-D-glucosamine + Tn antigen <=> UDP + G00031 (R05910, EC 2.4.1.102). Catalysed by beta-1,3-galactosyl-O-glycosyl-glycoprotein beta-1,6-N-acetylglucosaminyltransferase: GCNT1.

## Further reactions
  Thomsen-Friedenreich antigen => Sialyl T antigen. CMP-N-acetylneuraminate + Thomsen-Friedenreich antigen <=> CMP + Sialyl T antigen (R05913, EC 2.4.3.4). Catalysed by beta-galactoside alpha-2,3-sialyltransferase (sialyltransferase 4A): ST3GAL1 (138381276); beta-galactoside alpha-2,3-sialyltransferase (sialyltransferase 4B): ST3GAL2 (138402083).
  Sialyl T antigen => (Gal)1 (GalNAc)1 (Neu5Ac)2 (Ser/Thr)1. CMP-N-acetylneuraminate + Sialyl T antigen <=> CMP + G00027 (R05914, EC 2.4.3.3, 2.4.3.7). Catalysed by N-acetylgalactosaminide alpha-2,6-sialyltransferase (sialyltransferase 7D): ST6GALNAC4 (138387597); alpha-N-acetylgalactosaminide alpha-2,6-sialyltransferase (sialyltransferase 7B): ST6GALNAC2 (138391771).
  Thomsen-Friedenreich antigen => (Gal)1 (GalNAc)1 (Neu5Ac)1 (Ser/Thr)1. CMP-N-acetylneuraminate + Thomsen-Friedenreich antigen <=> CMP + G10794 (R12704, EC 2.4.3.3). Catalysed by alpha-N-acetylgalactosaminide alpha-2,6-sialyltransferase (sialyltransferase 7B): ST6GALNAC2.
  (GalNAc)1 (GlcNAc)1 (Ser/Thr)1 => (Gal)1 (GalNAc)1 (GlcNAc)1 (Ser/Thr)1. UDP-D-galactose + G00031 <=> UDP + G00032 (R07628, EC 2.4.1.-). Catalysed by beta-1,4-galactosyltransferase 5: B4GALT5 (138400521).
